Archaeal ribosomal proteins in Ruminococcus gnavus ATCC 29149

Genome GCF_009831375.1 (Clostridia); 2 of 33 orthologous groups present.

- Rpl7Ae, Ribosomal protein L7Ae (RNA K-turn-binding protein) (COG1358): RGna_RS04355 (WP_004844756.1, 107 aa)
- RPL14A, Ribosomal protein L14E/L6E/L27E (COG2163): RGna_RS08175 (WP_004843581.1, 81 aa)
Not found in this genome: RPP1A (COG2058), RPL13 (COG4352), RPL15A (COG1632), RPL18A (COG1727), RPL19A (COG2147), RPL20A (COG2157), RPL21A (COG2139), RPL24A (COG2075), RPL30E (COG1911), RPL31A (COG2097), Rpl32e (COG1717), RPL34A (COG2174), Rpl35A (COG2451), RPL43A (COG1997), RPL37A (COG2126), RPL39 (COG2167), RPL40A (COG1552), RPL42A (COG1631), RPS3A (COG1890), RPS4A (COG1471), RPS6A (COG2125), RPS8A (COG2007), RPS17A (COG1383), RPS19A (COG2238), RPS24A (COG2004), RPS25 (COG4901), RPS26B (COG4830), RPS27ae (COG1998), RPS27A (COG2051), RPS28A (COG2053), RPS30 (COG4919)
